DNA replication in Corynebacterium hylobatis

Class: Genetic information processing. Proteins placed by automatic annotation (unreviewed entries).

Member: ribonucleoside-diphosphate reductase (EC 1.17.4.1). Genes: nrdF (EAH68_13375, A0A3R9ZC47), nrdE (EAH68_08600, A0A430HYE4)
  a 2'-deoxyribonucleoside 5'-diphosphate + [thioredoxin]-disulfide + H2O = a ribonucleoside 5'-diphosphate + [thioredoxin]-dithiol [RHEA:23252]
